EMBL GEMs Conexibacter woesei DSM 14684: Anaplerotic Reactions
Organism: Conexibacter woesei DSM 14684
7 reactions and 9 genes.
The model file names no subsystems; reactions are grouped by the subsystem or pathway that their identifiers have in BiGG, VMH, KEGG or MetaCyc, so a group may be only a fragment of its pathway.

reaction | equation | compartment | EC | gene rule | PMID
MALS: Malate synthase | Acetyl-CoA + Glyoxylate + H2O => CoA + H+ + L-Malate | cytosol | 2.3.3.9 | WP_012937151.1 | -
ME1: Malic enzyme (NAD) | L-Malate + NAD+ => CO2 + NADH + Pyruvate | cytosol | 1.1.1.39 | WP_012931974.1 | -
ME2: Malic enzyme (NADP) | L-Malate + NADP+ => CO2 + NADPH + Pyruvate | cytosol | 1.1.1.40 | WP_012934336.1 | -
PPA: Inorganic diphosphatase | H2O + Diphosphate => H+ + 2 Phosphate | cytosol | 3.6.1.1 | WP_012932458.1 or WP_012932849.1 or WP_012936696.1 or WP_041730252.1 | -
PPA2: Inorganic triphosphatase | H2O + Inorganic triphosphate => H+ + Phosphate + Diphosphate | cytosol | 3.6.1.25 | WP_012932458.1 or WP_012932849.1 | -
PPC: Phosphoenolpyruvate carboxylase | CO2 + H2O + Phosphoenolpyruvate => H+ + Oxaloacetate + Phosphate | cytosol | 4.1.1.31 | WP_012934887.1 | -
PPCK: Phosphoenolpyruvate carboxykinase | ATP + Oxaloacetate => ADP + CO2 + Phosphoenolpyruvate | cytosol | 4.1.1.49 | WP_012935676.1 | -